Organism: Cucumis sativus
Source: MapMan bin assignment (MapMan store resource 536)

Component BLOS1 (1):
csav3_6g019000

Component BLOS2 (1):
csav3_4g009920

MapMan bin: Vesicle trafficking > retrograde trafficking > Retromer-mediated protein recycling > BLOC-1 regulatory complex
Identifier: 22.2.4.3
Parent bin: Vesicle trafficking > retrograde trafficking > Retromer-mediated protein recycling
Child terms with annotated genes: Vesicle trafficking > retrograde trafficking > Retromer-mediated protein recycling > BLOC-1 regulatory complex > component BLOS1 (1); Vesicle trafficking > retrograde trafficking > Retromer-mediated protein recycling > BLOC-1 regulatory complex > component BLOS2 (1)
